Organism: Deferribacteraceae bacterium V6Fe1, genome GCA_022813675.1 (Deferribacterota); 6 of 8 orthologous groups of one pathway present.

- UbiE, Ubiquinone/menaquinone biosynthesis C-methylase UbiE/MenG (COG2226): DSN97_02790 (UOD35286.1, 239 aa), DSN97_03010 (UOD35321.1, 190 aa), DSN97_03375 (UOD35386.1, 230 aa), DSN97_04395 (UOD35570.1, 226 aa), DSN97_05110 (UOD35696.1, 674 aa), DSN97_11390 (UOD35931.1, 249 aa)
- BioF, 7-keto-8-aminopelargonate synthetase (COG0156; EC 2.3.1.47): DSN97_11400 (UOD34730.1, 382 aa)
- BioA, Adenosylmethionine-8-amino-7-oxononanoate aminotransferase (COG0161; EC 2.6.1.62): DSN97_11415 (UOD34733.1, 430 aa)
- BioD, Dethiobiotin synthetase (COG0132; EC 6.3.3.3): DSN97_11410 (UOD34732.1, 211 aa)
- BioB, Biotin synthase (COG0502; EC 2.8.1.6): DSN97_11405 (UOD34731.1, 319 aa)
- BirA2, Biotin-protein ligase (COG0340; EC 6.3.4.15): DSN97_10810 (UOD34621.1, 254 aa), DSN97_11420 (UOD34734.1, 250 aa)
Not found in this genome: CypX (COG2124), BioW (COG1424)

Pathway or system: Biotin biosynthesis.
